Organism: Ancylobacter aquaticus. Proteins placed by automatic annotation (unreviewed entries).

Sub-pathway: 7,8-dihydroneopterin triphosphate from GTP
Step 1 of 1: GTP cyclohydrolase I (EC 3.5.4.16). Genes: folE (EV667_2576, A0A4R1I764)
  GTP + H2O = 7,8-dihydroneopterin 3'-triphosphate + formate + H(+) [RHEA:17473]

Pathway: 7,8-dihydroneopterin triphosphate biosynthesis (cofactor biosynthesis) in Ancylobacter aquaticus.
